Lipid metabolism > lipid trafficking > endoplasmic reticulum-plastid lipid transfer > TGD lipid importer complex
Triticum dicoccoides, MapMan bin assignment (PLAZA 5.0)

Identifier: 5.8.2.2
Parent bin: Lipid metabolism > lipid trafficking > endoplasmic reticulum-plastid lipid transfer
Child terms with annotated genes: Lipid metabolism > lipid trafficking > endoplasmic reticulum-plastid lipid transfer > TGD lipid importer complex > permease component TGD1 (2); Lipid metabolism > lipid trafficking > endoplasmic reticulum-plastid lipid transfer > TGD lipid importer complex > substrate binding component TGD2 (4); Lipid metabolism > lipid trafficking > endoplasmic reticulum-plastid lipid transfer > TGD lipid importer complex > ATPase component TGD3 (2)

Lipid metabolism > lipid trafficking > endoplasmic reticulum-plastid lipid transfer > TGD lipid importer complex > permease component TGD1 (2):
TRIDC2AG059610, TRIDC2BG062960

Lipid metabolism > lipid trafficking > endoplasmic reticulum-plastid lipid transfer > TGD lipid importer complex > substrate binding component TGD2 (4):
- TRIDC5BG007580
- TRIDC5AG006510
- TRIDC7BG028680
- TRIDC7AG037250

Lipid metabolism > lipid trafficking > endoplasmic reticulum-plastid lipid transfer > TGD lipid importer complex > ATPase component TGD3 (2):
LOC119302959, TRIDC5BG057830
